Pathway: Penicillin and cephalosporin biosynthesis - Streptomyces vietnamensis
KEGG pathway svt00311
Organism: Streptomyces vietnamensis (Prokaryotes > Bacteria > Actinomycetota > Streptomyces)
Genes are placed on KEGG's reference pathway by orthology. The organism may not use every step.
Class: Metabolism > Biosynthesis of other secondary metabolites

Reactions:
- Cephalosporin C => Deacetylcephalosporin C. Cephalosporin C + H2O <=> Deacetylcephalosporin C + Acetate (R03062, EC 3.1.1.41). Catalysed by cephalosporin-C deacetylase: SVTN_00955.
- Cephalosporin C => (7R)-7-(5-Carboxy-5-oxopentanoyl)aminocephalosporinate. Cephalosporin C + H2O + Oxygen <=> (7R)-7-(5-Carboxy-5-oxopentanoyl)aminocephalosporinate + Ammonia + Hydrogen peroxide (R07400, EC 1.4.3.3). Catalysed by D-amino-acid oxidase: SVTN_31495, SVTN_33545.
- Penicillin => 6-Aminopenicillanate. Penicillin + H2O <=> Carboxylate + 6-Aminopenicillanate (R02170, EC 3.5.1.11). Catalysed by penicillin G amidase: SVTN_08980, SVTN_15905.
- Penicillin => Penicilloic acid. Penicillin + H2O <=> Penicilloic acid (R06363, EC 3.5.2.6). Catalysed by beta-lactamase class A: SVTN_01465.

Other genes on the map:
- SVTN_03665: peptidase C45 [K19200]
